UMP biosynthesis via salvage pathway in Plasticicumulans acidivorans

Class: Pyrimidine metabolism. Proteins placed by automatic annotation (unreviewed entries).

Sub-pathway: UMP from uracil
Step 1 of 1: uracil phosphoribosyltransferase (EC 2.4.2.9). Genes: upp (C7443_11351, A0A317MQQ9)
  UMP + diphosphate = 5-phospho-alpha-D-ribose 1-diphosphate + uracil [RHEA:13017]
